Riboflavin biosynthesis in Dactylellina haptotyla CBS 200.50

Class: Cofactor biosynthesis. Proteins placed by automatic annotation (unreviewed entries).

Sub-pathway: 2-hydroxy-3-oxobutyl phosphate from D-ribulose 5-phosphate
Step 1 of 1: 3,4-dihydroxy-2-butanone-4-phosphate synthase (EC 4.1.99.12). Genes: H072_5310 (S8AD05)
  D-ribulose 5-phosphate = (2S)-2-hydroxy-3-oxobutyl phosphate + formate + H(+) [RHEA:18457]

Sub-pathway: riboflavin from 2-hydroxy-3-oxobutyl phosphate and 5-amino-6-(D-ribitylamino)uracil
Step 1 of 2: 6,7-dimethyl-8-ribityllumazine synthase (EC 2.5.1.78). Genes: H072_9322 (S8BPC5)
  (2S)-2-hydroxy-3-oxobutyl phosphate + 5-amino-6-(D-ribitylamino)uracil = 6,7-dimethyl-8-(1-D-ribityl)lumazine + phosphate + 2 H2O + H(+) [RHEA:26152]
